# Protein biosynthesis > ribosome biogenesis > small ribosomal subunit (SSU) > SSU proteome > component RPS27a

Organism: Beta vulgaris
Source: MapMan bin assignment (PLAZA 5.0)

Genes assigned to this bin (2):
- EL10Ac4g08971
- EL10Ac8g18643

Identifier: 17.1.3.1.29
Parent bin: Protein biosynthesis > ribosome biogenesis > small ribosomal subunit (SSU) > SSU proteome
